Transport, Inner Membrane in Pontibacillus litoralis JSM 072002
Subsystem of EMBL GEMs Pontibacillus litoralis JSM 072002, a genome-scale metabolic model of Pontibacillus litoralis JSM 072002. It holds 88 reactions and 40 genes.
The model file names no subsystems; reactions are grouped by the subsystem or pathway that their identifiers have in BiGG, VMH, KEGG or MetaCyc, so a group may be only a fragment of its pathway.

1. 2-Acyl-sn-glycero-3-phosphoethanolamine (n-C12:0) transporter via facilitated diffusion (periplasm)
   2-Acyl-sn-glycero-3-phosphoethanolamine (n-C12:0) [periplasm] → 2-Acyl-sn-glycero-3-phosphoethanolamine (n-C12:0) [cytosol]

2. 2-Acyl-sn-glycero-3-phosphoethanolamine (n-C14:0) transporter via facilitated diffusion (periplasm)
   2-Acyl-sn-glycero-3-phosphoethanolamine (n-C14:0) [periplasm] → 2-Acyl-sn-glycero-3-phosphoethanolamine (n-C14:0) [cytosol]

3. 2-Acyl-sn-glycero-3-phosphoethanolamine (n-C14:1) transporter via facilitated diffusion (periplasm)
   2-Acyl-sn-glycero-3-phosphoethanolamine (n-C14:1) [periplasm] → 2-Acyl-sn-glycero-3-phosphoethanolamine (n-C14:1) [cytosol]

4. 2-Acyl-sn-glycero-3-phosphoethanolamine (n-C16:0) transporter via facilitated diffusion (periplasm)
   2-Acyl-sn-glycero-3-phosphoethanolamine (n-C16:0) [periplasm] → 2-Acyl-sn-glycero-3-phosphoethanolamine (n-C16:0) [cytosol]

5. 2-Acyl-sn-glycero-3-phosphoethanolamine (n-C16:1) transporter via facilitated diffusion (periplasm)
   2-Acyl-sn-glycero-3-phosphoethanolamine (n-C16:1) [periplasm] → 2-Acyl-sn-glycero-3-phosphoethanolamine (n-C16:1) [cytosol]

6. 2-Acyl-sn-glycero-3-phosphoethanolamine (n-C18:0) transporter via facilitated diffusion (periplasm)
   2-Acyl-sn-glycero-3-phosphoethanolamine (n-C18:0) [periplasm] → 2-Acyl-sn-glycero-3-phosphoethanolamine (n-C18:0) [cytosol]

7. 2-Acyl-sn-glycero-3-phosphoethanolamine (n-C18:1) transporter via facilitated diffusion (periplasm)
   2-Acyl-sn-glycero-3-phosphoethanolamine (n-C18:1) [periplasm] → 2-Acyl-sn-glycero-3-phosphoethanolamine (n-C18:1) [cytosol]

8. 2-Acyl-sn-glycero-3-phosphoglycerol (n-C12:0) transporter via facilitated diffusion (periplasm)
   2-Acyl-sn-glycero-3-phosphoglycerol (n-C12:0) [periplasm] → 2-Acyl-sn-glycero-3-phosphoglycerol (n-C12:0) [cytosol]

9. 4 hydroxyphenylacetate transport in via proton symport periplasm
   H+ [periplasm] + 4-Hydroxyphenylacetate [periplasm] → H+ [cytosol] + 4-Hydroxyphenylacetate [cytosol]
   Genes: WP_036832524.1

10. Adenosine transport in via proton symport (periplasm)
   Adenosine [periplasm] + H+ [periplasm] ⇌ Adenosine [cytosol] + H+ [cytosol]
   Genes: WP_036833501.1

11. D-alanyl-D-alanine (DalaDala) transport via ABC system (periplasm)
   ATP [cytosol] + H2O [cytosol] + D-Alanyl-D-alanine [periplasm] → ADP [cytosol] + D-Alanyl-D-alanine [cytosol] + H+ [cytosol] + Phosphate [cytosol]
   Genes: (WP_036832430.1 and WP_036832436.1 and WP_036832439.1 and WP_036832441.1 and WP_052127230.1) or (WP_036832436.1 and WP_036832439.1 and WP_036832441.1 and WP_036834356.1 and WP_052127230.1)

12. L-alanine transport in via proton symport (periplasm)
   L-Alanine [periplasm] + H+ [periplasm] → L-Alanine [cytosol] + H+ [cytosol]
   Genes: WP_036835852.1

13. L-alanine transport in via sodium symport (periplasm)
   L-Alanine [periplasm] + Sodium [periplasm] → L-Alanine [cytosol] + Sodium [cytosol]
   Genes: WP_036832537.1

14. L-arabinose transport via proton antiport (periplasm)
   L-Arabinose [cytosol] + H+ [periplasm] → H+ [cytosol] + L-Arabinose [periplasm]
   Genes: WP_036834310.1

15. L-aspartate transport in via proton symport (periplasm)
   L-Aspartate [periplasm] + H+ [periplasm] → L-Aspartate [cytosol] + H+ [cytosol]
   Genes: WP_036834136.1

16. Cellobiose transport via PEPPyr PTS
   Phosphoenolpyruvate [cytosol] + Cellobiose [extracellular space] → Pyruvate [cytosol] + 6pgg c [cytosol]
   Genes: (WP_036832400.1 and WP_036836316.1 and WP_052127207.1) or (WP_036832400.1 and WP_036833972.1 and WP_036833974.1 and WP_036836316.1 and WP_052127207.1)

17. L-Cysteinylglycine (Cys-Gly) transport via ABC system (periplasm)
   ATP [cytosol] + H2O [cytosol] + Cys-Gly [periplasm] → ADP [cytosol] + Cys-Gly [cytosol] + H+ [cytosol] + Phosphate [cytosol]
   Genes: (WP_036832430.1 and WP_036832436.1 and WP_036832439.1 and WP_036832441.1 and WP_052127230.1) or (WP_036832436.1 and WP_036832439.1 and WP_036832441.1 and WP_036834356.1 and WP_052127230.1)

18. Citrate transport via succinate antiport (periplasm)
   Succinate [cytosol] + Citrate [periplasm] → Citrate [cytosol] + Succinate [periplasm]
   Genes: WP_052127172.1

19. CO2 transporter via diffusion (periplasm)
   CO2 [periplasm] ⇌ CO2 [cytosol]
   Genes: none (spontaneous)

20. L-carnitine outward transport (H+ antiport)
   L-Carnitine [periplasm] + H+ [periplasm] ⇌ L-Carnitine [cytosol] + H+ [cytosol]

21. L-cysteine export via ABC system (cytoplasm to periplasm), EC 3.6.3.21
   ATP [cytosol] + L-Cysteine [cytosol] + H2O [cytosol] → ADP [cytosol] + H+ [cytosol] + Phosphate [cytosol] + L-Cysteine [periplasm]
   Genes: WP_036834345.1 and WP_036835008.1

22. Cytidine transport in via proton symport (periplasm)
   Cytidine [periplasm] + H+ [periplasm] ⇌ Cytidine [cytosol] + H+ [cytosol]
   Genes: WP_036833501.1

23. Deoxyadenosine transport in via proton symport (periplasm)
   Deoxyadenosine [periplasm] + H+ [periplasm] → Deoxyadenosine [cytosol] + H+ [cytosol]
   Genes: WP_036833501.1

24. D-alanine transport in via proton symport (periplasm)
   D-Alanine [periplasm] + H+ [periplasm] → D-Alanine [cytosol] + H+ [cytosol]
   Genes: WP_036835852.1

25. Deoxycytidine transport in via proton symport (periplasm)
   Deoxycytidine [periplasm] + H+ [periplasm] → Deoxycytidine [cytosol] + H+ [cytosol]
   Genes: WP_036833501.1

26. D-lactate transport via proton symport (periplasm)
   H+ [periplasm] + D-Lactate [periplasm] ⇌ H+ [cytosol] + D-Lactate [cytosol]
   Genes: WP_036834858.1

27. Deoxyuridine transport in via proton symport (periplasm)
   Deoxyuridine [periplasm] + H+ [periplasm] → Deoxyuridine [cytosol] + H+ [cytosol]
   Genes: WP_036833501.1

28. Ethanol reversible transport via diffusion (periplasm)
   Ethanol [periplasm] ⇌ Ethanol [cytosol]
   Genes: none (spontaneous)

29. Fatty-acid--CoA ligase (isovalerate transport via vectoral Co-A coupling)
   ATP [cytosol] + CoA [cytosol] + H+ [periplasm] + 3-Methylbutanoic acid [periplasm] → AMP [cytosol] + H+ [cytosol] + Diphosphate [cytosol] + Isovaleryl-CoA [cytosol]

30. D-glucuronate transport via proton symport, reversible (periplasm)
   D-Glucuronate [periplasm] + H+ [periplasm] ⇌ D-Glucuronate [cytosol] + H+ [cytosol]

31. L-glutamate transport via proton symport, reversible (periplasm)
   L-Glutamate [periplasm] + H+ [periplasm] ⇌ L-Glutamate [cytosol] + H+ [cytosol]
   Genes: WP_036834136.1

32. 4-aminobutyrate/glutamate antiport (periplasm)
   4-Aminobutanoate [cytosol] + L-Glutamate [periplasm] ⇌ L-Glutamate [cytosol] + 4-Aminobutanoate [periplasm]

33. 4-aminobutyrate transport in via proton symport (periplasm)
   4-Aminobutanoate [periplasm] + H+ [periplasm] → 4-Aminobutanoate [cytosol] + H+ [cytosol]
   Genes: WP_036835852.1

34. Sn-Glycerol 3-phosphate transport via ABC system (periplasm), EC 3.6.3.20
   ATP [cytosol] + H2O [cytosol] + Glycerol 3-phosphate [periplasm] → ADP [cytosol] + Glycerol 3-phosphate [cytosol] + H+ [cytosol] + Phosphate [cytosol]

35. Glycolate transport via proton symport, reversible (periplasm)
   Glycolate [periplasm] + H+ [periplasm] ⇌ Glycolate [cytosol] + H+ [cytosol]
   Genes: WP_036834858.1

36. Glycerol transport via channel (periplasm)
   Glycerol [cytosol] ⇌ Glycerol [periplasm]
   Genes: none (spontaneous)

37. Glycine transport in via proton symport (periplasm)
   Glycine [periplasm] + H+ [periplasm] → Glycine [cytosol] + H+ [cytosol]
   Genes: WP_036835852.1

38. Glycine transport in via sodium symport (periplasm)
   Glycine [periplasm] + Sodium [periplasm] → Glycine [cytosol] + Sodium [cytosol]
   Genes: WP_036832537.1

39. Guanine transport in via proton symport (periplasm)
   Guanine [periplasm] + H+ [periplasm] → Guanine [cytosol] + H+ [cytosol]
   Genes: WP_052127293.1

40. H2O transport via diffusion (periplasm)
   H2O [periplasm] ⇌ H2O [cytosol]
   Genes: none (spontaneous)

41. Hexanoate transport via proton symport, reversible (periplasm)
   H+ [periplasm] + Hexanoate (n-C6:0) [periplasm] ⇌ H+ [cytosol] + Hexanoate (n-C6:0) [cytosol]

42. L-histidine reversible transport via proton symport (periplasm)
   H+ [periplasm] + L-Histidine [periplasm] ⇌ H+ [cytosol] + L-Histidine [cytosol]
   Genes: WP_036835852.1

43. 3-(3-hydroxyphenyl)propionate transport via proton symport, reversible (periplasm)
   3-(3-hydroxy-phenyl)propionate [periplasm] + H+ [periplasm] ⇌ 3-(3-hydroxy-phenyl)propionate [cytosol] + H+ [cytosol]
   Genes: WP_036831702.1 or WP_036833822.1

44. L-lactate reversible transport via proton symport (periplasm)
   H+ [periplasm] + L-Lactate [periplasm] ⇌ H+ [cytosol] + L-Lactate [cytosol]
   Genes: WP_036834858.1

45. Methanol reversible transport via diffusion (periplasm)
   Methanol [periplasm] ⇌ Methanol [cytosol]
   Genes: none (spontaneous)

46. Nickel transport out via antiport (periplasm)
   Nickel [cytosol] + H+ [periplasm] + Potassium [periplasm] → H+ [cytosol] + Potassium [cytosol] + Nickel [periplasm]

47. Phosphatidate transport via ABC system (n-C12:0, periplasm)
   ATP [cytosol] + H2O [cytosol] + 1,2-didodecanoyl-sn-glycerol 3-phosphate [cytosol] → ADP [cytosol] + H+ [cytosol] + Phosphate [cytosol] + 1,2-didodecanoyl-sn-glycerol 3-phosphate [periplasm]
   Genes: WP_036830806.1 or WP_036832381.1 or WP_084600093.1

48. Phosphatidate transport via ABC system (n-C14:0, periplasm)
   ATP [cytosol] + H2O [cytosol] + 1,2-ditetradecanoyl-sn-glycerol 3-phosphate [cytosol] → ADP [cytosol] + H+ [cytosol] + Phosphate [cytosol] + 1,2-ditetradecanoyl-sn-glycerol 3-phosphate [periplasm]
   Genes: WP_036830806.1 or WP_036832381.1 or WP_084600093.1

49. Phosphatidate transport via ABC system (n-C14:1, periplasm)
   ATP [cytosol] + H2O [cytosol] + 1,2-ditetradec-7-enoyl-sn-glycerol 3-phosphate [cytosol] → ADP [cytosol] + H+ [cytosol] + Phosphate [cytosol] + 1,2-ditetradec-7-enoyl-sn-glycerol 3-phosphate [periplasm]
   Genes: WP_036830806.1 or WP_036832381.1 or WP_084600093.1

50. Phosphatidate transport via ABC system (n-C16:0, periplasm)
   ATP [cytosol] + H2O [cytosol] + 1,2-dihexadecanoyl-sn-glycerol 3-phosphate [cytosol] → ADP [cytosol] + H+ [cytosol] + Phosphate [cytosol] + 1,2-dihexadecanoyl-sn-glycerol 3-phosphate [periplasm]
   Genes: WP_036830806.1 or WP_036832381.1 or WP_084600093.1

51. Phosphatidate transport via ABC system (n-C16:1, periplasm)
   ATP [cytosol] + H2O [cytosol] + 1,2-dihexadec-9-enoyl-sn-glycerol 3-phosphate [cytosol] → ADP [cytosol] + H+ [cytosol] + Phosphate [cytosol] + 1,2-dihexadec-9-enoyl-sn-glycerol 3-phosphate [periplasm]
   Genes: WP_036830806.1 or WP_036832381.1 or WP_084600093.1

52. Phosphatidate transport via ABC system (n-C18:0, periplasm)
   ATP [cytosol] + H2O [cytosol] + 1,2-dioctadecanoyl-sn-glycerol 3-phosphate [cytosol] → ADP [cytosol] + H+ [cytosol] + Phosphate [cytosol] + 1,2-dioctadecanoyl-sn-glycerol 3-phosphate [periplasm]
   Genes: WP_036830806.1 or WP_036832381.1 or WP_084600093.1

53. Phosphatidate transport via ABC system (n-C18:1, periplasm)
   ATP [cytosol] + H2O [cytosol] + 1,2-dioctadec-11-enoyl-sn-glycerol 3-phosphate [cytosol] → ADP [cytosol] + H+ [cytosol] + Phosphate [cytosol] + 1,2-dioctadec-11-enoyl-sn-glycerol 3-phosphate [periplasm]
   Genes: WP_036830806.1 or WP_036832381.1 or WP_084600093.1

54. Phosphatidylethanolamine transport via ABC system (n-C12:0, periplasm)
   ATP [cytosol] + H2O [cytosol] + Phosphatidylethanolamine (didodecanoyl, n-C12:0) [cytosol] → ADP [cytosol] + H+ [cytosol] + Phosphate [cytosol] + Phosphatidylethanolamine (didodecanoyl, n-C12:0) [periplasm]
   Genes: WP_036830806.1 or WP_036832381.1 or WP_084600093.1

55. Phosphatidylethanolamine transport via ABC system (n-C14:0, periplasm)
   ATP [cytosol] + H2O [cytosol] + Phosphatidylethanolamine (ditetradecanoyl, n-C14:0) [cytosol] → ADP [cytosol] + H+ [cytosol] + Phosphate [cytosol] + Phosphatidylethanolamine (ditetradecanoyl, n-C14:0) [periplasm]
   Genes: WP_036830806.1 or WP_036832381.1 or WP_084600093.1

56. Phosphatidylethanolamine transport via ABC system (n-C14:1, periplasm)
   ATP [cytosol] + H2O [cytosol] + Phosphatidylethanolamine (ditetradec-7-enoyl, n-C14:1) [cytosol] → ADP [cytosol] + H+ [cytosol] + Phosphate [cytosol] + Phosphatidylethanolamine (ditetradec-7-enoyl, n-C14:1) [periplasm]
   Genes: WP_036830806.1 or WP_036832381.1 or WP_084600093.1

57. Phosphatidylethanolamine transport via ABC system (n-C16:0, periplasm)
   ATP [cytosol] + H2O [cytosol] + Phosphatidylethanolamine (dihexadecanoyl, n-C16:0) [cytosol] → ADP [cytosol] + H+ [cytosol] + Phosphate [cytosol] + Phosphatidylethanolamine (dihexadecanoyl, n-C16:0) [periplasm]
   Genes: WP_036830806.1 or WP_036832381.1 or WP_084600093.1

58. Phosphatidylethanolamine transport via ABC system (n-C16:1, periplasm)
   ATP [cytosol] + H2O [cytosol] + Phosphatidylethanolamine (dihexadec-9enoyl, n-C16:1) [cytosol] → ADP [cytosol] + H+ [cytosol] + Phosphate [cytosol] + Phosphatidylethanolamine (dihexadec-9enoyl, n-C16:1) [periplasm]
   Genes: WP_036830806.1 or WP_036832381.1 or WP_084600093.1

59. Phosphatidylethanolamine transport via ABC system (n-C18:0, periplasm)
   ATP [cytosol] + H2O [cytosol] + Phosphatidylethanolamine (dioctadecanoyl, n-C18:0) [cytosol] → ADP [cytosol] + H+ [cytosol] + Phosphate [cytosol] + Phosphatidylethanolamine (dioctadecanoyl, n-C18:0) [periplasm]
   Genes: WP_036830806.1 or WP_036832381.1 or WP_084600093.1

60. Phosphatidylethanolamine transport via ABC system (n-C18:1, periplasm)
   ATP [cytosol] + H2O [cytosol] + Phosphatidylethanolamine (dioctadec-11-enoyl, n-C18:1) [cytosol] → ADP [cytosol] + H+ [cytosol] + Phosphate [cytosol] + Phosphatidylethanolamine (dioctadec-11-enoyl, n-C18:1) [periplasm]
   Genes: WP_036830806.1 or WP_036832381.1 or WP_084600093.1

61. Phosphatidylglycerol transport via ABC system (n-C12:0, periplasm)
   ATP [cytosol] + H2O [cytosol] + Phosphatidylglycerol (didodecanoyl, n-C12:0) [cytosol] → ADP [cytosol] + H+ [cytosol] + Phosphate [cytosol] + Phosphatidylglycerol (didodecanoyl, n-C12:0) [periplasm]
   Genes: WP_036830806.1 or WP_036832381.1 or WP_084600093.1

62. Protoheme transport via ABC system (periplasm), EC 3.6.3.41
   ATP [cytosol] + H2O [cytosol] + Protoheme [cytosol] → ADP [cytosol] + H+ [cytosol] + Phosphate [cytosol] + Protoheme [periplasm]
   Genes: WP_036831168.1 and WP_036831183.1 and WP_036831185.1

63. Pantothenate sodium symporter (periplasm)
   Sodium [periplasm] + (R)-Pantothenate [periplasm] → Sodium [cytosol] + (R)-Pantothenate [cytosol]
   Genes: WP_036833248.1

64. Na+/Propionate symporter (periplasm)
   Sodium [periplasm] + Propionate (n-C3:0) [periplasm] → Sodium [cytosol] + Propionate (n-C3:0) [cytosol]
   Genes: WP_036832656.1

65. L-Prolinylglycine (Pro-Gly) transport via ABC system (periplasm)
   ATP [cytosol] + H2O [cytosol] + L-Prolinylglycine [periplasm] → ADP [cytosol] + H+ [cytosol] + Phosphate [cytosol] + L-Prolinylglycine [cytosol]
   Genes: (WP_036832430.1 and WP_036832436.1 and WP_036832439.1 and WP_036832441.1 and WP_052127230.1) or (WP_036832436.1 and WP_036832439.1 and WP_036832441.1 and WP_036834356.1 and WP_052127230.1)

66. L-proline reversible transport via proton symport (periplasm)
   H+ [periplasm] + L-Proline [periplasm] ⇌ H+ [cytosol] + L-Proline [cytosol]

67. Na+/Proline-L symporter (periplasm)
   Sodium [periplasm] + L-Proline [periplasm] → Sodium [cytosol] + L-Proline [cytosol]
   Genes: WP_036832656.1

68. L-serine via sodium symport (periplasm)
   Sodium [periplasm] + L-Serine [periplasm] → Sodium [cytosol] + L-Serine [cytosol]
   Genes: WP_036833936.1

69. Taurine transport via ABC system (periplasm), EC 3.6.3.36
   ATP [cytosol] + H2O [cytosol] + Taurine [periplasm] → ADP [cytosol] + H+ [cytosol] + Phosphate [cytosol] + Taurine [cytosol]

70. Thymidine transport in via proton symport (periplasm)
   H+ [periplasm] + Thymidine [periplasm] ⇌ H+ [cytosol] + Thymidine [cytosol]
   Genes: WP_036833501.1

71. L-threonine reversible transport via proton symport (periplasm)
   H+ [periplasm] + L-Threonine [periplasm] ⇌ H+ [cytosol] + L-Threonine [cytosol]

72. L-threonine  via sodium symport (periplasm)
   Sodium [periplasm] + L-Threonine [periplasm] → Sodium [cytosol] + L-Threonine [cytosol]
   Genes: WP_036833936.1

73. L-tyrosine reversible transport via proton symport (periplasm)
   H+ [periplasm] + L-Tyrosine [periplasm] ⇌ H+ [cytosol] + L-Tyrosine [cytosol]
   Genes: WP_036833682.1 or WP_036835852.1

74. Uridine transport in via proton symport (periplasm)
   H+ [periplasm] + Uridine [periplasm] ⇌ H+ [cytosol] + Uridine [cytosol]
   Genes: WP_036833501.1

75. Xanthine transport in via proton symport (periplasm)
   H+ [periplasm] + Xanthine [periplasm] → H+ [cytosol] + Xanthine [cytosol]
   Genes: WP_052127293.1

76. D-arabinose transport via ABC system (periplasm)
   ATP [cytosol] + H2O [cytosol] + D Arabinose [periplasm] → ADP [cytosol] + H+ [cytosol] + Phosphate [cytosol] + D Arabinose [cytosol]

77. D-arabinose transport via proton antiport (periplasm)
   H+ [periplasm] + D Arabinose [cytosol] → H+ [cytosol] + D Arabinose [periplasm]
   Genes: WP_036831535.1 or WP_036834310.1

78. Formate transport via proton symport (uptake only, periplasm)
   Formate [periplasm] + H+ [periplasm] → Formate [cytosol] + H+ [cytosol]
   Genes: WP_036833255.1

79. Formate transport via diffusion (cytoplasm to periplasm)
   Formate [cytosol] → Formate [periplasm]
   Genes: WP_036833255.1

80. Oxalate:Formate antiporter (periplasm)
   Formate [cytosol] + Oxalate [periplasm] ⇌ Oxalate [cytosol] + Formate [periplasm]

81. Glutathione export via ABC system (cytoplasm to periplasm)
   ATP [cytosol] + Reduced glutathione [cytosol] + H2O [cytosol] → ADP [cytosol] + H+ [cytosol] + Phosphate [cytosol] + Reduced glutathione [periplasm]
   Genes: WP_036834345.1 and WP_036835008.1

82. Reduced glutathione via ABC system (periplasm)
   ATP [cytosol] + H2O [cytosol] + Reduced glutathione [periplasm] → ADP [cytosol] + Reduced glutathione [cytosol] + H+ [cytosol] + Phosphate [cytosol]
   Genes: WP_036832441.1 and WP_036833098.1 and WP_036833492.1 and WP_036834352.1

83. Indole transport via proton symport, irreversible (periplasm)
   H+ [cytosol] + Indole [cytosol] → H+ [periplasm] + Indole [periplasm]
   Genes: WP_052127231.1

84. Indole transport via proton symport, reversible (periplasm)
   H+ [periplasm] + Indole [periplasm] ⇌ H+ [cytosol] + Indole [cytosol]

85. Lactose transport via proton aniport (periplasm)
   Lactose [cytosol] + H+ [periplasm] → H+ [cytosol] + Lactose [periplasm]
   Genes: WP_036834310.1

86. Lactose transport via proton symport (periplasm)
   H+ [periplasm] + Lactose [periplasm] ⇌ H+ [cytosol] + Lactose [cytosol]

87. Melibiose transport in via symport (periplasm)
   H+ [periplasm] + Melibiose [periplasm] → H+ [cytosol] + Melibiose [cytosol]

88. Melibiose transport in via antiport (periplasm)
   Melibiose [cytosol] + H+ [periplasm] → H+ [cytosol] + Melibiose [periplasm]
   Genes: WP_036834310.1

Genes: WP_036832524.1, WP_036835852.1, WP_036833501.1, WP_036832430.1, WP_036832436.1, WP_036832439.1, WP_036832441.1, WP_052127230.1, WP_036834356.1, WP_036832537.1, WP_036834310.1, WP_036834136.1, WP_036832400.1, WP_036836316.1, WP_052127207.1, WP_036833972.1, WP_036833974.1, WP_052127172.1, WP_036834345.1, WP_036835008.1, WP_036831535.1, WP_036834858.1, WP_036833255.1, WP_036833098.1, WP_036833492.1, WP_036834352.1, WP_052127293.1, WP_036831702.1, WP_036833822.1, WP_052127231.1, WP_036830806.1, WP_036832381.1, WP_084600093.1, WP_036831168.1, WP_036831183.1, WP_036831185.1, WP_036833248.1, WP_036832656.1, WP_036833936.1, WP_036833682.1